A KEGG organism pathway
Organism: Pseudodesulfovibrio profundus (Prokaryotes > Bacteria > Thermodesulfobacteriota > Pseudodesulfovibrio)
Projected from a reference pathway through KEGG orthologs, so not all of it need apply to this organism.

## Genes
DPRO_2336: Homocysteine S-methyltransferase [K00548; EC 2.1.1.13]
glyA (DPRO_2687): serine hydroxymethyltransferase [K00600; EC 2.1.2.1]
DPRO_1781: 5-formyltetrahydrofolate cyclo-ligase [K01934; EC 6.3.3.2]

Name of this pathway: Folate transport and metabolism - Pseudodesulfovibrio profundus
KEGG pathway pprf04981
Class: Organismal Systems > Digestive system
